Biotin biosynthesis in Rhizobacter terrae

Class: Cofactor biosynthesis. Proteins placed by automatic annotation (unreviewed entries).

Sub-pathway: 7,8-diaminononanoate from 8-amino-7-oxononanoate (SAM route)
Step 1 of 1: adenosylmethionine--8-amino-7-oxononanoate transaminase (EC 2.6.1.62). Genes: bioA (DZC73_17470, A0A3N7HP45)
  (8S)-8-amino-7-oxononanoate + S-adenosyl-L-methionine = S-adenosyl-4-methylsulfanyl-2-oxobutanoate + (7R,8S)-7,8-diammoniononanoate [RHEA:16861]

Sub-pathway: biotin from 7,8-diaminononanoate
Step 1 of 2: dethiobiotin synthase (EC 6.3.3.3). Genes: bioD (DZC73_17475, A0A3N7HST7)
  (7R,8S)-7,8-diammoniononanoate + CO2 + ATP = (4R,5S)-dethiobiotin + ADP + phosphate + 3 H(+) [RHEA:15805]
Step 2 of 2: biotin synthase (EC 2.8.1.6). Genes: bioB (DZC73_04205, A0A3N7HWJ6)
  (4R,5S)-dethiobiotin + (sulfur carrier)-SH + 2 reduced [2Fe-2S]-[ferredoxin] + 2 S-adenosyl-L-methionine = (sulfur carrier)-H + biotin + 2 5'-deoxyadenosine + 2 L-methionine + 2 oxidized [2Fe-2S]-[ferredoxin] [RHEA:22060]

Not placed at a step:
Member: 8-amino-7-oxononanoate synthase (EC 2.3.1.47). Genes: bioF (DZC73_17480, A0A3N7IYU1)
  6-carboxyhexanoyl-[ACP] + L-alanine + H(+) = (8S)-8-amino-7-oxononanoate + holo-[ACP] + CO2 [RHEA:42288]
